Sphingolipid metabolism - Drosophila ananassae
KEGG pathway dan00600
Organism: Drosophila ananassae (Eukaryotes > Animals > Insects > Diptera)
Derived from the reference map by orthology, which does not show that the pathway is active here.
Class: Metabolism > Lipid metabolism

Sphingosine biosynthesis (module M00099, complete in this genome):
(1) Palmitoyl-CoA => 3-Dehydrosphinganine. Palmitoyl-CoA + L-Serine <=> 3-Dehydrosphinganine + CoA + CO2 (R01281, EC 2.3.1.50). Catalysed by serine palmitoyltransferase: Spt-I (6494802), lace (6501758).
(2) 3-Dehydrosphinganine => Sphinganine. Sphinganine + NADP+ <=> 3-Dehydrosphinganine + NADPH + H+ (R02978, EC 1.1.1.102). Catalysed by 3-dehydrosphinganine reductase: Kdsr (6500216).
(3) Sphinganine => Dihydroceramide. Acyl-CoA + Sphinganine <=> CoA + Dihydroceramide (R06517, EC 2.3.1.291). Catalysed by sphingoid base N-palmitoyltransferase: 26514187.
(4) Dihydroceramide => N-Acylsphingosine. Dihydroceramide + 2 Ferrocytochrome b5 + Oxygen + 2 H+ <=> N-Acylsphingosine + 2 Ferricytochrome b5 + 2 H2O (R06519, EC 1.14.19.17). Catalysed by sphingolipid 4-desaturase/C4-monooxygenase: ifc (6498402).
(5) N-Acylsphingosine => Sphingosine. N-Acylsphingosine + H2O <=> Fatty acid + Sphingosine (R01494, EC 3.5.1.23). Catalysed by alkaline ceramidase: bwa (6497270); neutral ceramidase: CDase (6505553).

Sphingosine degradation (module M00100, complete in this genome):
(1) Sphingosine => Sphingosine 1-phosphate. Sphingosine + ATP <=> Sphingosine 1-phosphate + ADP (R01926, EC 2.7.1.91). Catalysed by sphingosine kinase: Sk1 (6505204), Sk2 (6506895).
(2) Sphingosine 1-phosphate => Ethanolamine phosphate. Sphingosine 1-phosphate <=> Ethanolamine phosphate + Hexadecenal (R06516, EC 4.1.2.27). Catalysed by sphinganine-1-phosphate aldolase: Sply (6496265).

Further reactions:
- N-Acylsphingosine => Glucosylceramide. UDP-glucose + N-Acylsphingosine <=> UDP + Glucosylceramide (R01497, EC 2.4.1.80). Catalysed by ceramide glucosyltransferase: GlcT (6496127).
- Dihydroceramide => Sphinganine. Dihydroceramide + H2O <=> Fatty acid + Sphinganine (R06518, EC 3.5.1.23). Catalysed by neutral ceramidase: CDase.
- Sphinganine => Sphinganine 1-phosphate. ATP + Sphinganine <=> ADP + Sphinganine 1-phosphate (R02976, EC 2.7.1.91). Catalysed by sphingosine kinase: Sk1, Sk2.
- Sphinganine 1-phosphate => Ethanolamine phosphate. Sphinganine 1-phosphate <=> Ethanolamine phosphate + Hexadecanal (R02464, EC 4.1.2.27). Catalysed by sphinganine-1-phosphate aldolase: Sply.
- Sphinganine 1-phosphate => Sphinganine. Sphinganine 1-phosphate + H2O <=> Sphinganine + Orthophosphate (R06520, EC 3.1.3.4). Catalysed by phospholipid phosphatase: 6493844, 6493845, 6493846, 6495923.
- Phytoceramide => Phytosphingosine. Phytoceramide + H2O <=> Fatty acid + Phytosphingosine (R06528, EC 3.5.1.23). Catalysed by neutral ceramidase: CDase.
- N-Acylsphingosine => Ceramide 1-phosphate. ATP + N-Acylsphingosine <=> ADP + Ceramide 1-phosphate (R01495, EC 2.7.1.138). Catalysed by ceramide kinase: 6500501.
- Ceramide 1-phosphate => N-Acylsphingosine. Ceramide 1-phosphate + H2O <=> N-Acylsphingosine + Orthophosphate (R06522, EC 3.1.3.4). Catalysed by phospholipid phosphatase: 6493844, 6493845, 6493846, 6495923.
- N-Acylsphingosine => Ceramide phosphoethanolamine. CDP-ethanolamine + N-Acylsphingosine <=> CMP + Ceramide phosphoethanolamine (R01503, EC 2.7.8.48). Catalysed by ceramide phosphoethanolamine synthase: Cpes (6494919).
- Sphingomyelin => N-Acylsphingosine. Sphingomyelin + H2O <=> N-Acylsphingosine + Choline phosphate (R02541, EC 3.1.4.12). Catalysed by sphingomyelin phosphodiesterase: 6494251; sphingomyelin phosphodiesterase 2: nSMase (26514061); sphingomyelin phosphodiesterase 4: 6505705.
- Sphingosine => N-Acylsphingosine. Acyl-CoA + Sphingosine <=> CoA + N-Acylsphingosine (R01496, EC 2.3.1.291). Catalysed by sphingoid base N-palmitoyltransferase: 26514187.
- Glucosylceramide => N-Acylsphingosine. Glucosylceramide + H2O <=> D-Glucose + N-Acylsphingosine (R01498, EC 3.2.1.45). Catalysed by glucosylceramidase: 6499050, 6499051; non-lysosomal glucosylceramidase: 6498224.
- Lactosylceramide => Glucosylceramide. Lactosylceramide + H2O <=> Glucosylceramide + D-Galactose (R03355, EC 3.2.1.23). Catalysed by beta-galactosidase: 116656051, 6497116, 6500011.
- Gangliotriaosylceramide-II3 sulfate => Lactosylceramide sulfate. Gangliotriaosylceramide-II3 sulfate + H2O <=> Lactosylceramide sulfate + N-Acetyl-D-galactosamine (R12963, EC 3.2.1.52). Catalysed by hexosaminidase: Hexo2 (6501891), Hexo1 (6507687).
- Sphingosine 1-phosphate => Sphingosine. Sphingosine 1-phosphate + H2O <=> Sphingosine + Orthophosphate (R06521, EC 3.1.3.4). Catalysed by phospholipid phosphatase: 6493844, 6493845, 6493846, 6495923.
- Globoside => alpha-D-Galactosyl-(1->4)-beta-D-galactosyl-(1->4)-beta-D-glucosyl-(1<->1)-ceramide. alpha-D-Galactosyl-(1->4)-beta-D-galactosyl-(1->4)-beta-D-glucosyl-(1<->1)-ceramide + N-Acetyl-D-galactosamine <=> Globoside + H2O (R04184, EC 3.2.1.52). Catalysed by hexosaminidase: Hexo2, Hexo1.
- D-Galactosyl-N-acetyl-D-galactosaminyl-(N-acetylneuraminyl)-D-galactosyl-D-glucosylceramide => N-Acetyl-D-galactosaminyl-(N-acetylneuraminyl)-D-galactosyl-D-glucosylceramide. D-Galactosyl-N-acetyl-D-galactosaminyl-(N-acetylneuraminyl)-D-galactosyl-D-glucosylceramide + H2O <=> N-Acetyl-D-galactosaminyl-(N-acetylneuraminyl)-D-galactosyl-D-glucosylceramide + D-Galactose (R04633, EC 3.2.1.23). Catalysed by beta-galactosidase: 116656051, 6497116, 6500011.
- N-Acetyl-D-galactosaminyl-(N-acetylneuraminyl)-D-galactosyl-D-glucosylceramide => GM3. N-Acetyl-D-galactosaminyl-(N-acetylneuraminyl)-D-galactosyl-D-glucosylceramide + H2O <=> GM3 + N-Acetyl-D-galactosamine (R04586, EC 3.2.1.52). Catalysed by hexosaminidase: Hexo2, Hexo1.
- GA1 => GA2. GA1 + H2O <=> GA2 + D-Galactose (R05112, EC 3.2.1.23). Catalysed by beta-galactosidase: 116656051, 6497116, 6500011.
- GA2 => Lactosylceramide. GA2 + H2O <=> Lactosylceramide + N-Acetyl-D-galactosamine (R03492, EC 3.2.1.52). Catalysed by hexosaminidase: Hexo2, Hexo1.
- D-Glucosylsphingosine => Sphingosine. D-Glucosylsphingosine + H2O <=> D-Glucose + Sphingosine (R13178, EC 3.2.1.45). Catalysed by glucosylceramidase: 6499050, 6499051; non-lysosomal glucosylceramidase: 6498224.

Other genes on the map:
- Sap-r (6505948): prosaposin [K12382]

Modules complete in this genome:
- Sphingosine biosynthesis (M00099)
- Sphingosine degradation (M00100)
- Ceramide biosynthesis (M00094)
